ajugose biosynthesis II (galactinol-independent)

Organism: Thellungiella parvula
Source: TparvulaCyc enzyme list, placed on PMN pathways by enzyme name (computationally predicted pathway/genome database)

Identifier: PWY-5343
Synonyms: verbascose biosynthesis II (galactinol-independent); ajugose biosynthesis II (via galactan:galactan galactosyltransferase)
Pathway class: Oligosaccharide Biosynthesis
Evidence in the reference record: computational

Summary (from the reference record of this pathway):
General Information: verbascose and ajugose are two members of the so-called 'raffinose series' of sucrosyl oligosaccharides (also known as raffinose family oligosaccharides, RFOs). Sucrosyl oligosaccharides represent a large portion of primary oligosaccharides in plants (defined as oligosaccharides synthesized by the action of a glycosyl transferase that mediates the transfer of a glycopyranosyl residue to either the glucopyranosyl or fructofuranosyl moiety of sucrose. They are differentiated from secondary oligosaccharides which are generated by the hydrolysis of higher oligosaccharides, polysaccharides or heterosides. For review, see ). Members of the raffinose series occur at least in traces in each plant family; it is one of the most widespread sucrosyl oligosaccharide series in flowering plants and might even be ubiquitous (see for review). This series comprises raffinose, stachyose, verbascose,ajugose (see also ajugose biosynthesis I (galactinol-dependent)) as well as several other compounds with a higher degree of polymerization (DP; the highest is a nonasaccharide; none of these higher-DP oligosaccharides in the series have not yet been named). The sugars of this series consist of α1,6-linked chains of D-galactose attached to the 6-glucosyl position of sucrose. They are synthesized in leaves, roots and tubers. Raffinose and stachyose are the two most commonly found oligosaccharides of this series (see stachyose biosynthesis). However, higher RFOs with DP are also found in certain species such as the frost-hardy Ajuga reptans, in which both short-chain and long-chain RFOs are present and have been speculated to act as antifreeze or antisalt agents [PMID 12232288, 12228647, 12223871, 10758476]. The biosynthesis of higher-DP RFOs appears to occurs via two routes: one is dependent on galactinol, and requires enzymes similar to that of the stachyose biosynthesis pathway, the other does not appear to require galactinol (this pathway). This latter route has been discovered recently [PMID 12232288, 12060258]. Enzymes of the pathway: A single enzyme has been described that can catalyze all the polymerization steps of this pathway. This enzyme, galactan:galactan galactosyltransferase, catalyzes the chain elongation of RFOs by transferring a terminal α-galactosyl residue from one RFO molecule to another instead of using galactinol as galactosyl donor [PMID 12060258, 15034167].

Steps:
1. 2 raffinose => stachyose + sucrose (EC 2.4.1; RXN-8287)
   enzyme: alpha-galactosidase, encoded by TP6G34570, TP5G06190, TP2G15530
2. 2 stachyose => verbascose + raffinose (EC 2.4.1; RXN-8286)
   enzyme: alpha-galactosidase, encoded by TP6G34570, TP5G06190, TP2G15530
3. 2 verbascose => ajugose + stachyose (EC 2.4.1; RXN-8285)
   enzyme: alpha-galactosidase, encoded by TP6G34570, TP5G06190, TP2G15530

Genes (3): TP6G34570, TP5G06190, TP2G15530
